Lipoprotein biosynthesis (signal peptide cleavage) in Vreelandella songnenensis

Class: Protein modification. Proteins placed by automatic annotation (unreviewed entries).

Other members. Genes: lspA (B0H98_106180, A0A2T0V2H8)
